Selenocysteinyl-tRNA(Sec) biosynthesis in Haemonchus placei

Class: Aminoacyl-tRNA biosynthesis. Proteins placed by automatic annotation (unreviewed entries).

Sub-pathway: selenocysteinyl-tRNA(Sec) from L-seryl-tRNA(Sec) (archaeal/eukaryal route)
Step 2 of 2: O-phospho-L-seryl-tRNA(Sec):L-selenocysteinyl-tRNA synthase (EC 2.9.1.2). Genes: HPLM_LOCUS19352 (A0A0N4X4R8)
  O-phospho-L-seryl-tRNA(Sec) + selenophosphate + H2O = L-selenocysteinyl-tRNA(Sec) + 2 phosphate [RHEA:25041]
